A KEGG organism pathway
Organism: Tessaracoccus aquimaris (Prokaryotes > Bacteria > Actinomycetota > Tessaracoccus)
Projected from a reference pathway through KEGG orthologs, so not all of it need apply to this organism.

[Reactions]
myo-Inositol <=> 2,4,6/3,5-Pentahydroxycyclohexanone. myo-Inositol + NAD+ <=> 2,4,6/3,5-Pentahydroxycyclohexanone + NADH + H+ (R01183, EC 1.1.1.18). Catalysed by myo-inositol 2-dehydrogenase / D-chiro-inositol 1-dehydrogenase: BW730_13975, BW730_14015, BW730_14080.
2,4,6/3,5-Pentahydroxycyclohexanone <=> 3D-3,5/4-Trihydroxycyclohexane-1,2-dione. 2,4,6/3,5-Pentahydroxycyclohexanone <=> 3D-3,5/4-Trihydroxycyclohexane-1,2-dione + H2O (R02782, EC 4.2.1.44). Catalysed by inosose dehydratase: BW730_14045, BW730_16225.
3D-3,5/4-Trihydroxycyclohexane-1,2-dione => 5-Deoxy-D-glucuronate. 3D-3,5/4-Trihydroxycyclohexane-1,2-dione + H2O <=> 5-Deoxy-D-glucuronate (R08603, EC 3.7.1.22). Catalysed by 3D-(3,5/4)-trihydroxycyclohexane-1,2-dione acylhydrolase (decyclizing): BW730_14050.
5-Deoxy-D-glucuronate <=> 2-Deoxy-5-keto-D-gluconic acid (R08503, EC 5.3.1.30). Catalysed by 5-deoxy-glucuronate isomerase: BW730_14055.
2-Deoxy-5-keto-D-gluconic acid => 2-Deoxy-5-keto-D-gluconic acid 6-phosphate. 2-Deoxy-5-keto-D-gluconic acid + ATP <=> 2-Deoxy-5-keto-D-gluconic acid 6-phosphate + ADP (R05661, EC 2.7.1.92). Catalysed by 5-dehydro-2-deoxygluconokinase: BW730_14065.
Glycerone phosphate => D-Glyceraldehyde 3-phosphate. D-Glyceraldehyde 3-phosphate <=> Glycerone phosphate (R01015, EC 5.3.1.1). Catalysed by triosephosphate isomerase (TIM): BW730_07525.
1D-myo-Inositol 3-phosphate => 1-Phosphatidyl-1D-myo-inositol 3-phosphate. 1D-myo-Inositol 3-phosphate + CDP-diacylglycerol <=> 1-Phosphatidyl-1D-myo-inositol 3-phosphate + CMP (R13328, EC 2.7.8.-). Catalysed by phosphatidylinositol phosphate synthase: BW730_17985.
1D-chiro-Inositol <=> 1-Keto-D-chiro-inositol. 1D-chiro-Inositol + NAD+ <=> 1-Keto-D-chiro-inositol + NADH + H+ (R09951, EC 1.1.1.369). Catalysed by myo-inositol 2-dehydrogenase / D-chiro-inositol 1-dehydrogenase: BW730_13975, BW730_14015, BW730_14080.

This pathway is Inositol phosphate metabolism - Tessaracoccus aquimaris.
KEGG pathway tes00562
Class: Metabolism > Carbohydrate metabolism
